DNA replication in Escherichia coli O139:H28 str. E24377A

Class: Genetic information processing. Proteins placed by automatic annotation (unreviewed entries).

Member: ribonucleoside-diphosphate reductase (EC 1.17.4.1). Genes: nrdA (EcE24377A_2531, A7ZP54), nrdE (EcE24377A_2956, A7ZQA6), nrdF (EcE24377A_2957, A7ZQA7)
  a 2'-deoxyribonucleoside 5'-diphosphate + [thioredoxin]-disulfide + H2O = a ribonucleoside 5'-diphosphate + [thioredoxin]-dithiol [RHEA:23252]
Other members. Genes: nrdB (EcE24377A_2532, A7ZP55)
